# Multi-process regulation > phosphatidylinositol and inositol phosphate system > biosynthesis > inositol phosphate kinase activities > bifunctional inositol pyrophosphate kinase and phosphatase (VIP)

Organism: Medicago truncatula
Source: MapMan bin assignment (PLAZA 5.0)

Genes assigned to this bin (2):
- Medtr7g009060
- Medtr6g011290

Identifier: 27.5.1.5.5
Parent bin: Multi-process regulation > phosphatidylinositol and inositol phosphate system > biosynthesis > inositol phosphate kinase activities
